Riboflavin biosynthesis in Leadbetterella byssophila DSM 17132

Class: Cofactor biosynthesis. Proteins placed by automatic annotation (unreviewed entries).

Sub-pathway: 2-hydroxy-3-oxobutyl phosphate from D-ribulose 5-phosphate
Step 1 of 1: 3,4-dihydroxy-2-butanone-4-phosphate synthase (EC 4.1.99.12); GTP cyclohydrolase II (EC 3.5.4.25). Genes: ribBA (Lbys_1704, E4RZI7)
  D-ribulose 5-phosphate = (2S)-2-hydroxy-3-oxobutyl phosphate + formate + H(+) [RHEA:18457]
  GTP + 4 H2O = 2,5-diamino-6-hydroxy-4-(5-phosphoribosylamino)-pyrimidine + formate + 2 phosphate + 3 H(+) [RHEA:23704]

Sub-pathway: riboflavin from 2-hydroxy-3-oxobutyl phosphate and 5-amino-6-(D-ribitylamino)uracil
Step 1 of 2: 6,7-dimethyl-8-ribityllumazine synthase (EC 2.5.1.78). Genes: ribH (Lbys_2057, E4RT45)
  (2S)-2-hydroxy-3-oxobutyl phosphate + 5-amino-6-(D-ribitylamino)uracil = 6,7-dimethyl-8-(1-D-ribityl)lumazine + phosphate + 2 H2O + H(+) [RHEA:26152]

Not placed at a step:
Other members. Genes: Lbys_2837 (E4RRG6)
